Pathway: Styrene degradation - Cyanobacterium sp. HL-69
KEGG pathway cyl00643
Organism: Cyanobacterium sp. HL-69 (Prokaryotes > Bacteria > Cyanobacteriota > Cyanobacterium)
The steps and any description are KEGG's general ones. This genome's genes are matched to them by orthology.
Class: Metabolism > Xenobiotics biodegradation and metabolism

Reactions:
  Acrylamide => Acrylic acid. Acrylic acid + Ammonia <=> Acrylamide + H2O (R05551, EC 3.5.1.4). Catalysed by amidase: amiE (AA637_07830).
  2-Phenylacetamide => Phenylacetic acid. 2-Phenylacetamide + H2O <=> Phenylacetic acid + Ammonia (R02540, EC 3.5.1.4). Catalysed by amidase: amiE.
